Pathway: Toluene degradation - Nocardia terpenica
KEGG pathway ntp00623
Organism: Nocardia terpenica (Prokaryotes > Bacteria > Actinomycetota > Nocardia)
Projected from a reference pathway through KEGG orthologs, so not all of it need apply to this organism.
Class: Metabolism > Xenobiotics biodegradation and metabolism

[Reactions]
Benzaldehyde => Benzoate. Benzaldehyde + NAD+ + H2O <=> Benzoate + NADH + H+ (R01419, EC 1.2.1.28). Catalysed by benzaldehyde dehydrogenase (NAD): CRH09_31995.
3-Hydroxybenzaldehyde => 3-Hydroxybenzoate. 3-Hydroxybenzaldehyde + NAD+ + H2O <=> 3-Hydroxybenzoate + NADH + H+ (R07667, EC 1.2.1.28). Catalysed by benzaldehyde dehydrogenase (NAD): CRH09_31995.
4-Hydroxybenzaldehyde => 4-Hydroxybenzoate. 4-Hydroxybenzaldehyde + NAD+ + H2O <=> 4-Hydroxybenzoate + NADH + H+ (R01293, EC 1.2.1.28). Catalysed by benzaldehyde dehydrogenase (NAD): CRH09_31995.
4-Methylcatechol => 3-Methyl-cis,cis-hexadienedioate. 4-Methylcatechol + Oxygen <=> 3-Methyl-cis,cis-hexadienedioate (R05299, EC 1.13.11.1). Catalysed by catechol 1,2-dioxygenase: CRH09_20740.
2-Chloro-5-methylmaleylacetate => 5-Methylmaleylacetate. 2-Chloro-5-methylmaleylacetate + NADH + H+ <=> 5-Methylmaleylacetate + NAD+ + Hydrochloric acid (R09223, EC 1.3.1.32). Catalysed by maleylacetate reductase: CRH09_29775.
5-Methylmaleylacetate => 2-Methyl-3-oxoadipate. 5-Methylmaleylacetate + NADH + H+ <=> 2-Methyl-3-oxoadipate + NAD+ (R09224, EC 1.3.1.32). Catalysed by maleylacetate reductase: CRH09_29775.

[Compounds on the reference map, across all species]
Succinyl-CoA; 4-Hydroxybenzoate; Benzoate; 3,4-Dihydroxybenzoate; Benzaldehyde; Benzoyl-CoA; Benzyl alcohol; 3-Hydroxybenzoate; 4-Hydroxybenzaldehyde; Toluene; 3-Cresol; 4-Cresol; o-Cresol; 4-Sulfobenzoate; 2,3-Dihydroxytoluene; 3-Hydroxybenzaldehyde; 3-Hydroxybenzyl alcohol; 3-Methyl-cis,cis-hexadienedioate; 3-Methylmuconolactone; 4-Methylmuconolactone; Toluene-cis-dihydrodiol; Toluene-4-sulfonate; 4-Sulfobenzyl alcohol; 4-Sulfobenzaldehyde; 4-Methylcatechol; Benzylsuccinate; Benzylsuccinyl-CoA; E-Phenylitaconyl-CoA; (2S)-[(R)-Hydroxy(phenyl)methyl]succinyl-CoA; (S)-2-Benzoylsuccinyl-CoA; 2,4-Dimethylphenol; 2,4-Dichlorotoluene; 4,6-Dichloro-3-methyl-cis-1,2-dihydroxycyclohexa-3,5-diene; 4,6-Dichloro-3-methylcatechol; 3,5-Dichloro-2-methylmuconate; 2-Chloro-5-methyl-cis-dienelactone; 2-Chloro-5-methylmaleylacetate; 5-Methylmaleylacetate; 2-Methyl-3-oxoadipate; 3,5-Dichloro-2-methylmuconolactone; 3-Chloro-2-methyldienelactone; 3-Chloro-2-methylmaleylacetate; 4-Methyl-3-oxoadipate-enol-lactone; 4-Methyl-3-oxoadipate; 4-Hydroxy-3-methylbenzaldehyde; 4-Hydroxy-3-methylbenzoate; 4-Hydroxyisophthalate

[Related pathways]
Benzoate degradation; Xylene degradation
